AGORA2 Metakosakonia massiliensis JC163: Glutathione metabolism
Organism: Metakosakonia massiliensis JC163
8 reactions and 13 genes.
Reactions are grouped by the subsystem they have in other AGORA2 strains.

- L-3-Cyanoalanine + L-glutamate + H+ ⇌ gamma-Glutamyl-beta-cyanoalanine + H2O in the cytoplasm. (5-Glutamyl)-peptide:amino-acid 5-glutamyltransferase (EC 2.3.2.2), encoded by Metakosakonia_massiliensis_JC163.RAST.CDS.4025 or Metakosakonia_massiliensis_JC163.RAST.CDS.2826.
- L-3-Cyanoalanine + L-glutamate + 2 H+ → gamma-Glutamyl-3-aminopropiononitrile + CO2 + H2O in the cytoplasm. (5-Glutamyl)-peptide:amino-acid 5-glutamyltransferase (EC 2.3.2.2), encoded by Metakosakonia_massiliensis_JC163.RAST.CDS.2826 or Metakosakonia_massiliensis_JC163.RAST.CDS.4025.
- L-cysteinylglycine + H2O → L-cysteine + Glycine in the cytoplasm. Alanyl Aminopeptidase (Cys-Gly) (EC 3.4.11.1, 3.4.11.2, 3.4.11.23, 3.4.13.-, 3.4.13.18), encoded by Metakosakonia_massiliensis_JC163.RAST.CDS.3595 or Metakosakonia_massiliensis_JC163.RAST.CDS.3969 or Metakosakonia_massiliensis_JC163.RAST.CDS.3236 or Metakosakonia_massiliensis_JC163.RAST.CDS.1753 or Metakosakonia_massiliensis_JC163.RAST.CDS.4263 or Metakosakonia_massiliensis_JC163.RAST.CDS.1875 or Metakosakonia_massiliensis_JC163.RAST.CDS.78 or Metakosakonia_massiliensis_JC163.RAST.CDS.1875.
- ATP + L-cysteine + L-glutamate → ADP + gamma-L-Glutamyl-L-cysteine + H+ + phosphate in the cytoplasm. Gamma-Glutamylcysteine Synthetase (EC 6.3.2.2), encoded by Metakosakonia_massiliensis_JC163.RAST.CDS.2766.
- ATP + gamma-L-Glutamyl-L-cysteine + Glycine → ADP + Reduced glutathione + H+ + phosphate in the cytoplasm. Glutathione Synthetase (EC 6.3.2.3), encoded by Metakosakonia_massiliensis_JC163.RAST.CDS.2505.
- 2 Reduced glutathione + Hydrogen peroxide → Oxidized glutathione + 2 H2O in the cytoplasm. Glutathione Peroxidase (EC 1.11.1.9), encoded by Metakosakonia_massiliensis_JC163.RAST.CDS.1440.
- 2 Reduced glutathione + NADP+ ⇌ Oxidized glutathione + H+ + NADPH in the cytoplasm. glutathione disulfide reductase (EC 1.8.1.7), encoded by Metakosakonia_massiliensis_JC163.RAST.CDS.3957.
- L-cysteinylglycine + L-glutamate → Reduced glutathione + H2O in the cytoplasm. Gamma-glutamyltransferase (EC 2.3.2.2), encoded by Metakosakonia_massiliensis_JC163.RAST.CDS.2826 or Metakosakonia_massiliensis_JC163.RAST.CDS.4025.